Lanosterol biosynthesis in Leucosporidium creatinivorum

Class: Terpene metabolism. Proteins placed by automatic annotation (unreviewed entries).

Sub-pathway: lanosterol from farnesyl diphosphate
Step 2 of 3: squalene monooxygenase (EC 1.14.14.17). Genes: BCR35DRAFT_301459 (A0A1Y2FXB0)
  squalene + reduced [NADPH--hemoprotein reductase] + O2 = (S)-2,3-epoxysqualene + oxidized [NADPH--hemoprotein reductase] + H2O + H(+) [RHEA:25282]
